A KEGG organism pathway
Organism: Pectobacterium polaris (Prokaryotes > Bacteria > Enterobacteria > Pectobacterium)
Projected from a reference pathway through KEGG orthologs, so not all of it need apply to this organism.
Only part of this genome's gene assignments is listed here.

Reaction sequence 1 (genes listed for only part of it):
(1) GTP => Formamidopyrimidine nucleoside triphosphate. GTP + H2O <=> Formamidopyrimidine nucleoside triphosphate (R00428, EC 3.5.4.16). Catalysed by GTP cyclohydrolase IA: BJK05_03380.
(2) Formamidopyrimidine nucleoside triphosphate => 2,5-Diaminopyrimidine nucleoside triphosphate. Formamidopyrimidine nucleoside triphosphate + H2O <=> 2,5-Diaminopyrimidine nucleoside triphosphate + Formate (R05046, EC 3.5.4.16). Catalysed by GTP cyclohydrolase IA: BJK05_03380.
(3) 2,5-Diaminopyrimidine nucleoside triphosphate <=> 2,5-Diamino-6-(5'-triphosphoryl-3',4'-trihydroxy-2'-oxopentyl)-amino-4-oxopyrimidine (R05048, EC 3.5.4.16). Catalysed by GTP cyclohydrolase IA: BJK05_03380.
(4) 2,5-Diamino-6-(5'-triphosphoryl-3',4'-trihydroxy-2'-oxopentyl)-amino-4-oxopyrimidine => 7,8-Dihydroneopterin 3'-triphosphate. 7,8-Dihydroneopterin 3'-triphosphate + H2O <=> 2,5-Diamino-6-(5'-triphosphoryl-3',4'-trihydroxy-2'-oxopentyl)-amino-4-oxopyrimidine (R04639, EC 3.5.4.16). Catalysed by GTP cyclohydrolase IA: BJK05_03380.
(5) 7,8-Dihydroneopterin 3'-triphosphate => Dihydroneopterin phosphate. 7,8-Dihydroneopterin 3'-triphosphate + H2O <=> Dihydroneopterin phosphate + Diphosphate (R04638, EC 3.6.1.67). Catalysed by dihydroneopterin triphosphate diphosphatase: BJK05_04130.
(6) Dihydroneopterin phosphate => 7,8-Dihydroneopterin. Reaction R04621.
- Alternative to steps 5-6: 7,8-Dihydroneopterin 3'-triphosphate => 7,8-Dihydroneopterin. 7,8-Dihydroneopterin 3'-triphosphate + 3 H2O <=> 7,8-Dihydroneopterin + 3 Orthophosphate (R04620, EC 3.1.3.1). Catalysed by alkaline phosphatase: BJK05_14605.
(7) 7,8-Dihydroneopterin => 6-(Hydroxymethyl)-7,8-dihydropterin. 7,8-Dihydroneopterin <=> Glycolaldehyde + 6-(Hydroxymethyl)-7,8-dihydropterin (R03504, EC 4.1.2.25). Catalysed by 7,8-dihydroneopterin aldolase/epimerase/oxygenase: folB (BJK05_12055).
(8) 6-(Hydroxymethyl)-7,8-dihydropterin => 6-Hydroxymethyl-7,8-dihydropterin diphosphate. ATP + 6-(Hydroxymethyl)-7,8-dihydropterin <=> AMP + 6-Hydroxymethyl-7,8-dihydropterin diphosphate (R03503, EC 2.7.6.3). Catalysed by 2-amino-4-hydroxy-6-hydroxymethyldihydropteridine diphosphokinase: BJK05_10805.
(9) From the product of step 7: 6-(Hydroxymethyl)-7,8-dihydropterin => Dihydropteroate. 6-(Hydroxymethyl)-7,8-dihydropterin + 4-Aminobenzoate <=> Dihydropteroate + H2O (R03066, EC 2.5.1.15). Catalysed by dihydropteroate synthase: BJK05_19850.
(10) From the product of step 8: 6-Hydroxymethyl-7,8-dihydropterin diphosphate => Dihydropteroate. 6-Hydroxymethyl-7,8-dihydropterin diphosphate + 4-Aminobenzoate <=> Diphosphate + Dihydropteroate (R03067, EC 2.5.1.15). Catalysed by dihydropteroate synthase: BJK05_19850.
(11) Dihydropteroate => Dihydrofolate. ATP + Dihydropteroate + L-Glutamate <=> ADP + Orthophosphate + Dihydrofolate (R02237, EC 6.3.2.12, 6.3.2.17). Catalysed by dihydrofolate synthase / folylpolyglutamate synthase: BJK05_09210.
(12) Dihydrofolate <=> Tetrahydrofolate. Tetrahydrofolate + NAD+ <=> Dihydrofolate + NADH + H+ (R00936, EC 1.5.1.3). Catalysed by dihydrofolate reductase: folA (BJK05_13250); dihydromonapterin reductase / dihydrofolate reductase: BJK05_06325. Alternatively: Tetrahydrofolate + NADP+ <=> Dihydrofolate + NADPH + H+ (R00939, EC 1.5.1.3). Catalysed by dihydrofolate reductase: folA; dihydromonapterin reductase / dihydrofolate reductase: BJK05_06325.

Reaction sequence 2:
(1) GTP => Formamidopyrimidine nucleoside triphosphate. Reaction R00428 (BJK05_03380), as in step 1 of reaction sequence 1.
(2) Formamidopyrimidine nucleoside triphosphate => 2,5-Diaminopyrimidine nucleoside triphosphate. Reaction R05046 (BJK05_03380), as in step 2 of reaction sequence 1.
(3) 2,5-Diaminopyrimidine nucleoside triphosphate => 2,5-Diamino-6-(5'-triphosphoryl-3',4'-trihydroxy-2'-oxopentyl)-amino-4-oxopyrimidine. Reaction R05048 (BJK05_03380), as in step 3 of reaction sequence 1.
(4) 2,5-Diamino-6-(5'-triphosphoryl-3',4'-trihydroxy-2'-oxopentyl)-amino-4-oxopyrimidine => 7,8-Dihydroneopterin 3'-triphosphate. Reaction R04639 (BJK05_03380), as in step 4 of reaction sequence 1.
(5) 7,8-Dihydroneopterin 3'-triphosphate => 6-Carboxy-5,6,7,8-tetrahydropterin. 7,8-Dihydroneopterin 3'-triphosphate + H2O <=> 6-Carboxy-5,6,7,8-tetrahydropterin + Acetaldehyde + Triphosphate (R09959, EC 4.1.2.50). Catalysed by 6-pyruvoyltetrahydropterin/6-carboxytetrahydropterin synthase: BJK05_11880.
(6) 6-Carboxy-5,6,7,8-tetrahydropterin => 7-Carboxy-7-carbaguanine. 6-Carboxy-5,6,7,8-tetrahydropterin <=> 7-Carboxy-7-carbaguanine + Ammonia (R10002, EC 4.3.99.3). Catalysed by 7-carboxy-7-deazaguanine synthase: BJK05_11885.
(7) 7-Carboxy-7-carbaguanine => 7-Cyano-7-carbaguanine. 2 ATP + Ammonia + 7-Carboxy-7-carbaguanine <=> 2 AMP + 2 Diphosphate + 7-Cyano-7-carbaguanine (R09978, EC 6.3.4.20). Catalysed by 7-cyano-7-deazaguanine synthase: BJK05_00500.
(8) 7-Cyano-7-carbaguanine => 7-Aminomethyl-7-carbaguanine. 7-Aminomethyl-7-carbaguanine + 2 NADP+ <=> 7-Cyano-7-carbaguanine + 2 NADPH + 2 H+ (R07605, EC 1.7.1.13). Catalysed by 7-cyano-7-deazaguanine reductase: BJK05_21745.

Reaction sequence 3:
(1) GTP => (8S)-3',8-Cyclo-7,8-dihydroguanosine 5'-triphosphate. GTP + S-Adenosyl-L-methionine + Reduced acceptor <=> (8S)-3',8-Cyclo-7,8-dihydroguanosine 5'-triphosphate + 5'-Deoxyadenosine + L-Methionine + Acceptor (R09394, EC 4.1.99.22). Catalysed by GTP 3',8-cyclase: moaA (BJK05_02710).
(2) (8S)-3',8-Cyclo-7,8-dihydroguanosine 5'-triphosphate => Precursor Z. (8S)-3',8-Cyclo-7,8-dihydroguanosine 5'-triphosphate + H2O <=> Precursor Z + Diphosphate (R11372, EC 4.6.1.17). Catalysed by cyclic pyranopterin monophosphate synthase: BJK05_02720.
(3) Precursor Z => Molybdopterin. Precursor Z + 2 Thiocarboxy-[sulfur-carrier protein] <=> Molybdopterin + 2 Sulfur-carrier protein (R09395, EC 2.8.1.12). Catalysed by molybdopterin synthase catalytic subunit: moaE (BJK05_02730).
(4) Molybdopterin => Adenylated molybdopterin. ATP + Molybdopterin <=> Diphosphate + Adenylated molybdopterin (R09726, EC 2.7.7.75). Catalysed by molybdopterin adenylyltransferase: BJK05_02715; molybdopterin adenylyltransferase: BJK05_13355.
(5) Adenylated molybdopterin => Molybdoenzyme molybdenum cofactor. Adenylated molybdopterin + Molybdate <=> Molybdoenzyme molybdenum cofactor + AMP + H2O (R09735, EC 2.10.1.1). Catalysed by molybdopterin molybdotransferase: BJK05_02605.

Further reactions:
- GTP => 2,5-Diamino-6-(5-phospho-D-ribosylamino)pyrimidin-4(3H)-one. GTP + 4 H2O <=> Formate + 2,5-Diamino-6-(5-phospho-D-ribosylamino)pyrimidin-4(3H)-one + 2 Orthophosphate (R00425, EC 3.5.4.25). Catalysed by GTP cyclohydrolase II: BJK05_06720.
- 7,8-Dihydroneopterin 3'-triphosphate => 6-Pyruvoyltetrahydropterin. 7,8-Dihydroneopterin 3'-triphosphate <=> 6-Pyruvoyltetrahydropterin + Triphosphate (R04286, EC 4.2.3.12). Catalysed by 6-pyruvoyltetrahydropterin/6-carboxytetrahydropterin synthase: BJK05_11880.
- 7,8-Dihydroneopterin 3'-triphosphate <=> 7,8-Dihydromonapterin 3'-triphosphate (R11082, EC 5.1.99.7). Catalysed by D-erythro-7,8-dihydroneopterin triphosphate epimerase: BJK05_09160.
- 7,8-Dihydroneopterin => 7,8-Dihydroxanthopterin. 7,8-Dihydroneopterin + Oxygen <=> 7,8-Dihydroxanthopterin + Formate + Glycolaldehyde (R11037, EC 1.13.11.81). Catalysed by 7,8-dihydroneopterin aldolase/epimerase/oxygenase: folB.
- 7,8-Dihydroneopterin <=> 7,8-Dihydromonapterin (R11073, EC 5.1.99.8). Catalysed by 7,8-dihydroneopterin aldolase/epimerase/oxygenase: folB.
- 7,8-Dihydromonapterin => 5,6,7,8-Tetrahydromonapterin. 5,6,7,8-Tetrahydromonapterin + NADP+ <=> 7,8-Dihydromonapterin + NADPH + H+ (R11019, EC 1.5.1.50). Catalysed by dihydromonapterin reductase / dihydrofolate reductase: BJK05_06325.
- Dihydrofolate <=> Folate. Dihydrofolate + NAD+ <=> Folate + NADH + H+ (R02235, EC 1.5.1.3). Catalysed by dihydrofolate reductase: folA.
- Folate => Tetrahydrofolate. Tetrahydrofolate + 2 NAD+ <=> Folate + 2 NADH + 2 H+ (R00937, EC 1.5.1.3). Catalysed by dihydrofolate reductase: folA.
- Tetrahydrofolate <=> THF-L-glutamate. ATP + Tetrahydrofolate + L-Glutamate <=> ADP + Orthophosphate + THF-L-glutamate (R00942, EC 6.3.2.17). Catalysed by dihydrofolate synthase / folylpolyglutamate synthase: BJK05_09210.
- Folate => Tetrahydrofolate. Tetrahydrofolate + 2 NADP+ <=> Folate + 2 NADPH + 2 H+ (R00940, EC 1.5.1.3). Catalysed by dihydrofolate reductase: folA.
- Dihydrofolate <=> Folate. Dihydrofolate + NADP+ <=> Folate + NADPH + H+ (R02236, EC 1.5.1.3). Catalysed by dihydrofolate reductase: folA.
- 7,8-Dihydrobiopterin => Tetrahydrobiopterin. Tetrahydrobiopterin + NADP+ <=> 7,8-Dihydrobiopterin + NADPH + H+ (R11765, EC 1.5.1.3). Catalysed by dihydrofolate reductase: folA.
- Molybdoenzyme molybdenum cofactor => Guanylyl molybdenum cofactor. Molybdoenzyme molybdenum cofactor + GTP <=> Guanylyl molybdenum cofactor + Diphosphate (R11581, EC 2.7.7.77). Catalysed by molybdenum cofactor guanylyltransferase: mobA (BJK05_16605).
- Chorismate => 4-Amino-4-deoxychorismate. Chorismate + L-Glutamine <=> 4-Amino-4-deoxychorismate + L-Glutamate (R01716, EC 2.6.1.85). Catalysed by para-aminobenzoate synthetase component II: BJK05_14275; para-aminobenzoate synthetase component I: BJK05_04670.
- 4-Amino-4-deoxychorismate => 4-Aminobenzoate. 4-Amino-4-deoxychorismate <=> 4-Aminobenzoate + Pyruvate (R05553, EC 4.1.3.38). Catalysed by 4-amino-4-deoxychorismate lyase: BJK05_07800.
- THF-polyglutamate <=> THF-polyglutamate. ATP + THF-polyglutamate(n) + L-Glutamate <=> ADP + Orthophosphate + THF-polyglutamate(n+1) (R04241, EC 6.3.2.17). Catalysed by dihydrofolate synthase / folylpolyglutamate synthase: BJK05_09210.

The pathway described above: Folate biosynthesis - Pectobacterium polaris
KEGG pathway ppoa00790
Class: Metabolism > Metabolism of cofactors and vitamins

Modules complete in this genome:
- Tetrahydrofolate biosynthesis, GTP => THF (M00126)
- Molybdenum cofactor biosynthesis, GTP => molybdenum cofactor (M00880)
- PreQ1 biosynthesis, GTP => 7-Aminomethyl-7-deazaguanine (M00988)
